DTDP-L-rhamnose biosynthesis in Pseudomonas cremoricolorata

Class: Carbohydrate biosynthesis. Proteins placed by automatic annotation (unreviewed entries).

Member: dTDP-4-dehydrorhamnose 3,5-epimerase (EC 5.1.3.13). Genes: LK03_11990 (A0A089WMZ2)
  dTDP-4-dehydro-6-deoxy-alpha-D-glucose = dTDP-4-dehydro-beta-L-rhamnose [RHEA:16969]
Member: dTDP-4-dehydrorhamnose reductase (EC 1.1.1.133). Genes: LK03_07950 (A0A089YBN9), LK03_11945 (A0A089YDX1)
  dTDP-beta-L-rhamnose + NADP(+) = dTDP-4-dehydro-beta-L-rhamnose + NADPH + H(+) [RHEA:21796]
